Thiamine metabolism - Allocoprococcus comes
KEGG pathway ccom00730
Organism: Allocoprococcus comes (Prokaryotes > Bacteria > Clostridia > Allocoprococcus)
Genes are placed on KEGG's reference pathway by orthology. The organism may not use every step.
Class: Metabolism > Metabolism of cofactors and vitamins

Thiamine salvage pathway, HMP/HET => TMP (module M00899, complete in this genome)
1. 5-(2-Hydroxyethyl)-4-methylthiazole => 4-Methyl-5-(2-phosphooxyethyl)thiazole. ATP + 5-(2-Hydroxyethyl)-4-methylthiazole <=> ADP + 4-Methyl-5-(2-phosphooxyethyl)thiazole (R04448, EC 2.7.1.50). Catalysed by hydroxyethylthiazole kinase: thiM (I6K69_05045).
2. New starting compound: 4-Amino-5-hydroxymethyl-2-methylpyrimidine => 4-Amino-2-methyl-5-(phosphooxymethyl)pyrimidine. ATP + 4-Amino-5-hydroxymethyl-2-methylpyrimidine <=> ADP + 4-Amino-2-methyl-5-(phosphooxymethyl)pyrimidine (R03471, EC 2.7.1.49). Catalysed by hydroxymethylpyrimidine/phosphomethylpyrimidine kinase: thiD (I6K69_05495).
3. 4-Amino-2-methyl-5-(phosphooxymethyl)pyrimidine => 4-Amino-5-hydroxymethyl-2-methylpyrimidine diphosphate. ATP + 4-Amino-2-methyl-5-(phosphooxymethyl)pyrimidine <=> ADP + 4-Amino-5-hydroxymethyl-2-methylpyrimidine diphosphate (R04509, EC 2.7.4.7). Catalysed by hydroxymethylpyrimidine/phosphomethylpyrimidine kinase: thiD.
4. 4-Amino-5-hydroxymethyl-2-methylpyrimidine diphosphate + 4-Methyl-5-(2-phosphooxyethyl)thiazole => Thiamin monophosphate. 4-Amino-5-hydroxymethyl-2-methylpyrimidine diphosphate + 4-Methyl-5-(2-phosphooxyethyl)thiazole <=> Diphosphate + Thiamin monophosphate (R03223, EC 2.5.1.3). Catalysed by thiamine-phosphate pyrophosphorylase: thiE (I6K69_05040), I6K69_08140.

Thiamine biosynthesis, prokaryotes, AIR (+ DXP/tyrosine) => TMP/TPP (module M00127, partly present)
1. Sulfur-carrier protein => Adenylyl-[sulfur-carrier protein]. Sulfur-carrier protein + ATP <=> Adenylyl-[sulfur-carrier protein] + Diphosphate (R07459, EC 2.7.7.73). Catalysed by sulfur carrier protein ThiS adenylyltransferase: thiF (I6K69_08125).
2. Adenylyl-[sulfur-carrier protein] => Thiocarboxy-[sulfur-carrier protein]. [Enzyme]-S-sulfanylcysteine + Adenylyl-[sulfur-carrier protein] + Reduced acceptor <=> AMP + Thiocarboxy-[sulfur-carrier protein] + [Enzyme]-cysteine + Acceptor (R07461, EC 2.8.1.4). Catalysed by tRNA uracil 4-sulfurtransferase: thiI (I6K69_03680).
3. New starting compound: L-Tyrosine => Iminoglycine. L-Tyrosine + S-Adenosyl-L-methionine + Reduced acceptor <=> Iminoglycine + 4-Cresol + 5'-Deoxyadenosine + L-Methionine + Acceptor (R10246, EC 4.1.99.19). Catalysed by 2-iminoacetate synthase: thiH (I6K69_08135).
4. 1-Deoxy-D-xylulose 5-phosphate + Iminoglycine + Thiocarboxy-[sulfur-carrier protein] => 2-[(2R,5Z)-2-Carboxy-4-methylthiazol-5(2H)-ylidene]ethyl phosphate. 1-Deoxy-D-xylulose 5-phosphate + Iminoglycine + Thiocarboxy-[sulfur-carrier protein] <=> 2-[(2R,5Z)-2-Carboxy-4-methylthiazol-5(2H)-ylidene]ethyl phosphate + Sulfur-carrier protein + 2 H2O (R10247, EC 2.8.1.10). Catalysed by thiazole synthase: I6K69_08130.
5. 2-[(2R,5Z)-2-Carboxy-4-methylthiazol-5(2H)-ylidene]ethyl phosphate => 2-(2-Carboxy-4-methylthiazol-5-yl)ethyl phosphate. Reaction R09977. No gene is listed for this step.
6. New starting compound: Aminoimidazole ribotide => 4-Amino-2-methyl-5-(phosphooxymethyl)pyrimidine. Aminoimidazole ribotide + S-Adenosyl-L-methionine <=> 4-Amino-2-methyl-5-(phosphooxymethyl)pyrimidine + 5'-Deoxyadenosine + L-Methionine + Formate + CO (R03472, EC 4.1.99.17). Catalysed by phosphomethylpyrimidine synthase: thiC (I6K69_10635).
7. 4-Amino-2-methyl-5-(phosphooxymethyl)pyrimidine => 4-Amino-5-hydroxymethyl-2-methylpyrimidine diphosphate. Reaction R04509 (thiD), as in step 3 of module M00899.
8. 4-Amino-5-hydroxymethyl-2-methylpyrimidine diphosphate + 2-(2-Carboxy-4-methylthiazol-5-yl)ethyl phosphate => Thiamin monophosphate. 4-Amino-5-hydroxymethyl-2-methylpyrimidine diphosphate + 2-(2-Carboxy-4-methylthiazol-5-yl)ethyl phosphate <=> Thiamin monophosphate + Diphosphate + CO2 (R10712, EC 2.5.1.3). Catalysed by thiamine-phosphate pyrophosphorylase: thiE, I6K69_08140.
9. Thiamin monophosphate => Thiamin diphosphate. Reaction R00617. No gene is listed for this step.

Further reactions
  Thiamin monophosphate => Thiamine. Thiamin monophosphate + H2O <=> Thiamine + Orthophosphate (R02135, EC 3.1.3.100). Catalysed by ribosome biogenesis GTPase / thiamine phosphate phosphatase: rsgA (I6K69_14055).
  Thiamine => Thiamin diphosphate. ATP + Thiamine <=> AMP + Thiamin diphosphate (R00619, EC 2.7.6.2). Catalysed by thiamine pyrophosphokinase: I6K69_14065.
  Thiamin diphosphate => Thiamin monophosphate. Thiamin diphosphate + H2O <=> Thiamin monophosphate + Orthophosphate (R00615, EC 3.6.1.-). Catalysed by ribosome biogenesis GTPase / thiamine phosphate phosphatase: rsgA.
  Thiamin diphosphate => Thiamin triphosphate. Thiamin diphosphate + ADP <=> Thiamin triphosphate + AMP (R11319, EC 2.7.4.3). Catalysed by adenylate kinase: I6K69_12685.
  D-Glyceraldehyde 3-phosphate + Pyruvate => 1-Deoxy-D-xylulose 5-phosphate. Pyruvate + D-Glyceraldehyde 3-phosphate <=> 1-Deoxy-D-xylulose 5-phosphate + CO2 (R05636, EC 2.2.1.7). Catalysed by 1-deoxy-D-xylulose-5-phosphate synthase: I6K69_16235.
  [Enzyme]-cysteine + L-Cysteine => [Enzyme]-S-sulfanylcysteine. [Enzyme]-cysteine + L-Cysteine <=> [Enzyme]-S-sulfanylcysteine + L-Alanine (R07460, EC 2.8.1.7). Catalysed by cysteine desulfurase: nifS (I6K69_00490), I6K69_03685.

Modules complete in this genome
  Thiamine salvage pathway, HMP/HET => TMP (M00899)
